Choline biosynthesis III

Organism: Populus trichocarpa
Source: Plant Reactome R-PTI-1119276; GO: choline biosynthetic process (GO:0042425)

Inferred computationally, by protein orthology, from the curated rice pathway; names of forms and residue numbers follow that pathway's proteins.

Part of: Fatty acid and lipid metabolism

Steps in order:

(1) phosphoryl-choline+CTP->CDP-choline+diphosphate
ChoP + CTP → CDP-Cho + PPi
Compartment: cytosol
Catalysed by: Homologues of choline-phosphate cytidylyltransferase, choline-phosphate cytidylyltransferase activity (EC 2.7.7.15)
Where:
  ChoP = phosphocholine
  CDP-Cho = CDP-choline
  Homologues of choline-phosphate cytidylyltransferase = any of LOC18094638, LOC7455848, LOC7461969, LOC7458479
Follows, from another pathway: Choline biosynthesis I
Followed by: step 2

(2) CDP-choline+1,2-diacylglycerol->phosphatidylcholine+CMP
DAG + CDP-Cho → PC + CMP
Compartment: cytosol
Catalysed by: Homologues of Diacylglycerol cholinephosphotransferase, diacylglycerol cholinephosphotransferase activity (EC 2.7.8.2)
Where:
  DAG = 1,2-diacyl-sn-glycerol
  PC = 1,2-diacyl-sn-glycero-3-phosphocholine
  CMP = cytidine 5'-monophosphate(2-)
  Homologues of Diacylglycerol cholinephosphotransferase = any of LOC7485925, LOC127905699, LOC7489388
Followed by: step 3

(3) phosphatidylcholine+H2O->choline+1,2-diacylglycerol-3-phosphate
PC [cytosol] + H2O → PA [cytosol] + Cho [cytosol]
Catalysed by: phospholipase D [cytosol], D-type glycerophospholipase activity (EC 3.1.4.4)
Where:
  PA = phosphatidate(2-)
  Cho = choline
  phospholipase D = any of Homologues of phospholipase D, LOC18096739
  Homologues of phospholipase D = any of LOC7483104, LOC7468855, LOC7496896

Genes (14): LOC127905699, LOC18094638, LOC18096711, LOC18096739, LOC7455848, LOC7458479, LOC7461969, LOC7468855, LOC7470100, LOC7475119, LOC7483104, LOC7485925, LOC7489388, LOC7496896